Lipoprotein biosynthesis (signal peptide cleavage) in Aquirufa nivalisilvae

Class: Protein modification. Proteins placed by automatic annotation (unreviewed entries).

Other members. Genes: lspA (HME7025_00857, A0A2S2DV87)
